L-kynurenine degradation in Linderina pennispora

Class: Amino-acid degradation. Proteins placed by automatic annotation (unreviewed entries).

Sub-pathway: L-alanine and anthranilate from L-kynurenine
Step 1 of 1: kynureninase (EC 3.7.1.3). Genes: BNA5 (DL89DRAFT_274093, A0A1Y1WI88)
  L-kynurenine + H2O = anthranilate + L-alanine + H(+) [RHEA:16813]
  3-hydroxy-L-kynurenine + H2O = 3-hydroxyanthranilate + L-alanine + H(+) [RHEA:25143]
